Organism: Moraxella caviae. Proteins placed by automatic annotation (unreviewed entries).

Sub-pathway: L-ornithine and urea from L-arginine
Step 1 of 1: arginase (EC 3.5.3.1). Genes: B0181_05515 (A0A1T0A456)
  L-arginine + H2O = urea + L-ornithine [RHEA:20569]

Pathway: urea cycle (nitrogen metabolism) in Moraxella caviae.
